RNA processing > RNA homeostasis > mRNA deadenylation-dependent decay > mRNA deadenylation > CCR4-NOT complex > component NOT2
Glycine max, MapMan bin assignment (MapMan store resource 533)

Identifier: 16.4.3.1.2.4
Parent bin: RNA processing > RNA homeostasis > mRNA deadenylation-dependent decay > mRNA deadenylation > CCR4-NOT complex

Genes assigned to this bin (4):
- LOC100807026 (probable NOT transcription complex subunit VIP2)
- LOC100783662 (probable NOT transcription complex subunit VIP2)
- LOC100776413 (probable NOT transcription complex subunit VIP2)
- LOC100806559 (probable NOT transcription complex subunit VIP2)
